Organism: Ostreococcus lucimarinus
Source: OlucimarinusCyc enzyme list, placed on PMN pathways by enzyme name (computationally predicted pathway/genome database)

Reactions in order:
1. malonyl-CoA + linoleoyl-CoA + H+ => (11Z,14Z)-3-oxoicosadienoyl-CoA + CO2 + coenzyme A (EC 2.3.1.199)
   no enzyme is linked to this step in the database
2. (11Z,14Z)-3-oxoicosadienoyl-CoA + NADPH + H+ => (3R)-hydroxy-(11Z,14Z)-icosa-11,14-dienoyl-CoA + NADP+ (EC 1.1.1.330)
   no enzyme is linked to this step in the database
3. (3R)-hydroxy-(11Z,14Z)-icosa-11,14-dienoyl-CoA => (2E, 11Z,14Z)-icosa-2,11,14-trienoyl-CoA + H2O (EC 4.2.1.134)
   no enzyme is linked to this step in the database
4. (2E, 11Z,14Z)-icosa-2,11,14-trienoyl-CoA + NADPH + H+ => (11Z,14Z)-icosa-11,14-dienoyl-CoA + NADP+ (EC 1.3.1.93)
   no enzyme is linked to this step in the database
5. (11Z,14Z)-icosa-11,14-dienoyl-CoA + a glycerolipid => a [glycerolipid]-(11Z,14Z)-icosa-11,14-dienoate + coenzyme A (EC 2.3.1)
   no enzyme is linked to this step in the database
6. a [glycerolipid]-(11Z,14Z)-icosa-11,14-dienoate + dioxygen + 2 ferrocytochrome b5 + 2 H+ => a [glycerolipid]-di-homo-γ-linolenate + 2 H2O + 2 ferricytochrome b5 (EC 1.14.19.4)
   enzyme: icosadienoyl-lipid 8-desaturase, encoded by C_CHR_10000113
7. a [glycerolipid]-di-homo-γ-linolenate + 2 ferrocytochrome b5 + dioxygen + 2 H+ => a [glycerolipid]-arachidonate + 2 ferricytochrome b5 + 2 H2O (EC 1.14.19.30)
   no enzyme is linked to this step in the database

Genes (1): C_CHR_10000113

Pathway name: arachidonate biosynthesis IV (8-detaturase, lower eukaryotes)

Identifier: PWY-7601
Pathway class: Arachidonate Biosynthesis
Evidence in the reference record: computational

Summary (from the reference record of this pathway):
Summary from MetaCyc:

General Background

Long-chain polyunsaturated fatty acids (PUFAs) are fatty acid that have 13 or more carbon atoms and contain more than one double bond in their backbone. Mammals require PUFAs, and most can convert certain PUFAs to other forms, but all mammals depend on certain PUFAs in their diet. Those are called essential fatty acids, and are classified as either ω3 or ω6 fatty acids, depending on the distance of the last double bond from the end of the molecule.

PUFAs are not commonly found in higher plants, which typically produce saturated and mono-unsaturated long chain fatty acids as common constituents of their lipids. They are produced by many algae, lower ukaryotes, mosses and ferns, where they are found in all major glycerol lipids and represent major constituents of membranes [PMID 16728405]. They are also produced by some marine bacteria that are adapted to cold temperatures and high pressure.

Arachidonate (arachidonic acid) is a polyunsaturated ω-6 fatty acid with a 20-carbon chain and four cis-double bonds. It is produced de novo at high levels by mosses, by some lower eukaryotes (e.g. Euglena), and by some marine bacteria adapted to low temperatures and high pressures.

About this Pathway

The most common arachidonate synthesis pathway is the 6-desaturase/Δ6-elongase pathway, in which linoleate is first desaturated by a 6-desaturase to yield γ-linolenate, followed by a Δ6-elongation to produce di-homo-γ-linolenate and a second desaturation by a 5-desaturase to form arachidonate (see for example arachidonate biosynthesis I (6-desaturase, lower eukaryotes)). However, some of the organisms that produce arachidonate lack a 6-desaturase and utilize an alternative pathway that includes a Δ9 elongase and an 8-desaturase, as described in this pathway [PMID 10328826].

The Δ8 pathway has been described in the ciliated protozoan Tetrahymena pyriformis [PMID 5961271], in the soil amoebae Acanthamoeba sp. [PMID 4309952], in euglenoid species [PMID 14216427] and in the microalga Rebecca salina [PMID 17291553]. Interestingly, it has also been described in rat and human testis ([PMID 588579, 459715], but not in healthy breast tissue or brain.

See also icosapentaenoate biosynthesis V (8-desaturase, lower eukaryotes).
